# Glycosphingolipid biosynthesis - lacto and neolacto series - Gossypium hirsutum (upland cotton)
KEGG pathway ghi00601
Organism: Gossypium hirsutum (upland cotton) (Eukaryotes > Plants > Eudicots > Mallow family)
Projected from a reference pathway through KEGG orthologs, so not all of it need apply to this organism.
Class: Metabolism > Glycan biosynthesis and metabolism

Reactions
- Paragloboside => IV4Gala-nLc4-Cer. UDP-D-galactose + Paragloboside <=> UDP + IV4Gala-nLc4-Cer (R11375, EC 2.4.1.228). Catalysed by lactosylceramide 4-alpha-galactosyltransferase: 107889767, 107890972, 107899525, 107899526, 107924960, 107930131, 107930134, 107937745, 107963355.
